Glycolysis in Pseudobutyrivibrio ruminis

Class: Carbohydrate degradation. Proteins placed by automatic annotation (unreviewed entries).

Sub-pathway: D-glyceraldehyde 3-phosphate and glycerone phosphate from D-glucose
Step 2 of 4: glucose-6-phosphate isomerase (EC 5.3.1.9). Genes: pgi (SAMN02910377_01599, A0A1H7J833), pgi (CSX00_02945, A0A2G3ECA0)
  alpha-D-glucose 6-phosphate = beta-D-fructose 6-phosphate [RHEA:11816]
Step 3 of 4: diphosphate--fructose-6-phosphate 1-phosphotransferase (EC 2.7.1.90). Genes: pfp (SAMN02910377_01135, A0A1H7HZX9), pfp (SAMN02910377_01855, A0A1H7JZQ5), pfp (CSX00_09615, A0A2G3DUH6), pfp (CSX00_05755, A0A2G3EBN7)
  beta-D-fructose 6-phosphate + diphosphate = beta-D-fructose 1,6-bisphosphate + phosphate + H(+) [RHEA:13613]
Step 3 of 4: 6-phosphofructokinase (EC 2.7.1.11). Genes: pfkA (SAMN02910377_02413, A0A1H7LNI5), pfkA (SAMN02910377_02466, A0A1H7LU75), pfkA (CSX00_03340, A0A2G3DWJ6), pfkA (CSX00_04405, A0A2G3EBQ2)
  beta-D-fructose 6-phosphate + ATP = beta-D-fructose 1,6-bisphosphate + ADP + H(+) [RHEA:16109]

Sub-pathway: D-glyceraldehyde 3-phosphate from glycerone phosphate
Step 1 of 1: triose-phosphate isomerase (EC 5.3.1.1). Genes: tpiA (SAMN02910377_01477, A0A1H7IWN7), tpiA (CSX00_13255, A0A2G3DUY0)
  D-glyceraldehyde 3-phosphate = dihydroxyacetone phosphate [RHEA:18585]

Sub-pathway: pyruvate from D-glyceraldehyde 3-phosphate
Step 2 of 5: phosphoglycerate kinase (EC 2.7.2.3). Genes: pgk (SAMN02910377_01478, A0A1H7IUD9), pgk (CSX00_13250, A0A2G3DUJ4)
  (2R)-3-phosphoglycerate + ATP = (2R)-3-phospho-glyceroyl phosphate + ADP [RHEA:14801]
Step 3 of 5: phosphoglycerate mutase (2,3-diphosphoglycerate-dependent) (EC 5.4.2.11); phosphoglycerate mutase (2,3-diphosphoglycerate-independent) (EC 5.4.2.12). Genes: gpmI (SAMN02910377_01474, A0A1H7IU80), gpmI (CSX00_13270, A0A2G3E6W8)
  (2R)-2-phosphoglycerate = (2R)-3-phosphoglycerate [RHEA:15901]
Step 4 of 5: phosphopyruvate hydratase (EC 4.2.1.11). Genes: eno (SAMN02910377_00623, A0A1H7G9M5), eno (CSX00_11685, A0A2G3DT17)
  (2R)-2-phosphoglycerate = phosphoenolpyruvate + H2O [RHEA:10164]
Step 5 of 5: pyruvate kinase (EC 2.7.1.40). Genes: SAMN02910377_01212 (A0A1H7HZF7), pyk (CSX00_11670, A0A2G3E7V1)
  pyruvate + ATP = phosphoenolpyruvate + ADP + H(+) [RHEA:18157]
